Phosphatidylethanolamine biosynthesis in Aspergillus aculeatus ATCC 16872

Class: Phospholipid metabolism. Proteins placed by automatic annotation (unreviewed entries).

Sub-pathway: phosphatidylethanolamine from CDP-diacylglycerol
Step 1 of 2: CDP-diacylglycerol--serine O-phosphatidyltransferase (EC 2.7.8.8). Genes: ASPACDRAFT_80075 (A0A1L9WP64)
  a CDP-1,2-diacyl-sn-glycerol + L-serine = a 1,2-diacyl-sn-glycero-3-phospho-L-serine + CMP + H(+) [RHEA:16913]
Step 2 of 2: phosphatidylserine decarboxylase (EC 4.1.1.65). Genes: PSD2 (ASPACDRAFT_81885, A0A1L9WGX1), PSD1 (ASPACDRAFT_109187, A0A1L9X860)
  a 1,2-diacyl-sn-glycero-3-phospho-L-serine + H(+) = a 1,2-diacyl-sn-glycero-3-phosphoethanolamine + CO2 [RHEA:20828]

Not placed at a step:
Other members. Genes: ASPACDRAFT_37694 (A0A1L9WEJ7), ASPACDRAFT_1857138 (A0A1L9WR13)
